MapMan bin: RNA processing > RNA modification > tRNA methylation > tRNA guanosine-methyltransferase (TRM1)
Species: Lonicera japonica
Database: MapMan bin assignment (PLAZA 5.0)
Identifier: 16.5.7.6
Parent bin: RNA processing > RNA modification > tRNA methylation

Genes assigned to this bin (1):
- Lj4A122T65
